Galactose metabolism in Staphylococcus pettenkoferi VCU012
Subsystem of AGORA2 Staphylococcus pettenkoferi VCU012, a genome-scale metabolic model of Staphylococcus pettenkoferi VCU012, version 2.01. It holds 8 reactions and 9 genes.

- Water + Lactose 6-phosphate <=> 6-Phospho-D-galactose + beta D-glucose in the cytosol. 6-phospho-beta-galactosidase (EC 3.2.1.85), encoded by g.28242.CDS.920. MetaNetX MNXR59466.
- 6-Phospho-D-galactose <=> D-Tagatose 6-phosphate in the cytosol. galactose-6-phosphate isomerase (EC 5.3.1.26), encoded by g.28242.CDS.769 or g.28242.CDS.676. MetaNetX MNXR55526.
- 2-Dehydro-3-deoxy-D-galactonate 6-phosphate <=> Glyceraldehyde 3-phosphate + Pyruvate in the cytosol. 2-dehydro-3-deoxy-6-phosphogalactonate aldolase (EC 4.1.2.21), encoded by g.28242.CDS.2216. MetaNetX MNXR55208.
- D-Tagatose 1,6-biphosphate <=> Dihydroxyacetone phosphate + Glyceraldehyde 3-phosphate in the cytosol. Tagatose-bisphosphate aldolase (EC 4.1.2.40), encoded by g.28242.CDS.747. MetaNetX MNXR51075.
- ATP + D-Galactose => ADP + D-galactopyranose 1-phosphate + proton in the cytosol. Galactokinase (EC 2.7.1.6), encoded by g.28242.CDS.531. MetaNetX MNXR32659.
- D-galactopyranose 1-phosphate + proton + UTP <=> Diphosphate + UDP-D-galactose(2-) in the cytosol. Galactose-1-Phosphate Uridylyltransferase (EC 2.7.7.10, 2.7.7.64), encoded by g.28242.CDS.365. Rhea 14212; KEGG R00502; MetaNetX MNXR100014.
- UDPglucose <=> UDP-D-galactose(2-) in the cytosol. UDPglucose 4-Epimerase (EC 5.1.3.2), encoded by g.28242.CDS.631. KEGG R00291; MetaNetX MNXR105057.
- D-Glucose 1-phosphate + proton + UTP <=> Diphosphate + UDPglucose in the cytosol. UTP-Glucose-1-Phosphate Uridylyltransferase (EC 2.7.7.9), encoded by g.28242.CDS.2162. MetaNetX MNXR69105.